Purine biosynthesis in Qiania dongpingensis NSJ-38

Genome GCF_014337195.1 (Clostridia); 14 of 20 orthologous groups present.

- PurF, Glutamine phosphoribosylpyrophosphate amidotransferase (COG0034; EC 2.4.2.14): H9Q78_RS05795 (WP_249304195.1, 468 aa), H9Q78_RS06515 (WP_249304443.1, 476 aa)
- PurD, Phosphoribosylamine-glycine ligase (COG0151; EC 6.3.4.13): H9Q78_RS04355 (WP_249303784.1, 425 aa)
- PurN, Folate-dependent phosphoribosylglycinamide formyltransferase (COG0299; EC 2.1.2.2): H9Q78_RS04360 (WP_249303785.1, 211 aa)
- PurL1, Phosphoribosylformylglycinamidine (FGAM) synthase, synthetase domain (COG0046; EC 6.3.5.3): H9Q78_RS04870 (WP_249303927.1, 1249 aa)
- PurL2, Phosphoribosylformylglycinamidine (FGAM) synthase, glutamine amidotransferase domain (COG0047; EC 6.3.5.3): H9Q78_RS04870 (WP_249303927.1, 1249 aa)
- PurM, Phosphoribosylaminoimidazole (AIR) synthetase (COG0150; EC 6.3.3.1): H9Q78_RS04365 (WP_249303786.1, 341 aa)
- PurE, Phosphoribosylcarboxyaminoimidazole (NCAIR) mutase (COG0041; EC 5.4.99.18): H9Q78_RS04370 (WP_249303787.1, 170 aa)
- PurC, Phosphoribosylaminoimidazole-succinocarboxamide (SAICAR) synthase (COG0152; EC 6.3.2.6): H9Q78_RS06520 (WP_147596076.1, 234 aa)
- PurB, Adenylosuccinate lyase (COG0015; EC 4.3.2.2): H9Q78_RS06510 (WP_249304441.1, 476 aa)
- PurH, Phosphoribosylaminoimidazolecarboxamide formyltransferase (AICAR transformylase) (COG0138; EC 2.1.2.3): H9Q78_RS03350 (WP_249303594.1, 518 aa)
- PurA, Adenylosuccinate synthase (COG0104; EC 6.3.4.4): H9Q78_RS06505 (WP_249304439.1, 429 aa)
- GuaB, IMP dehydrogenase/GMP reductase (COG0516; EC 1.1.1.205): H9Q78_RS00035 (WP_147595669.1, 484 aa), H9Q78_RS04085 (WP_249303732.1, 497 aa)
- GuaA1, GMP synthase, glutamine amidotransferase domain (COG0518; EC 6.3.5.2): H9Q78_RS11840 (WP_283245050.1, 513 aa), H9Q78_RS11980 (WP_249301955.1, 430 aa)
- GuaA2, GMP synthase, PP-ATPase domain/subunit (COG0519; EC 6.3.5.2): H9Q78_RS11840 (WP_283245050.1, 513 aa), H9Q78_RS11980 (WP_249301955.1, 430 aa)
Not found in this genome: PurT (COG0027), PurU (COG0788), PurS (COG1828), PurK (COG0026), PurP (COG1759), PurO (COG3363)
